One subsystem of 627089.4 (emmamglass/ProbioticsAndWomensHealth), a genome-scale metabolic model of Mycobacterium simulans: 6 reactions and 31 genes.
The model file names no subsystems; reactions are grouped by the subsystem or pathway that their identifiers have in BiGG, VMH, KEGG or MetaCyc, so a group may be only a fragment of its pathway.
Identifiers like mkn:MKAN_06125 are KEGG genes, often of other species, which seem to stand in for this genome's matching genes.

1. dicarboxylate acyl-coa dehydrogenase (c6:0), EC 1.3.99.-
   FADH2 + 5-Carboxy-2-pentenoyl-CoA => Adipyl-CoA + FAD  (cytosol)
   Genes: mkn:MKAN_06125

2. N-cyclohexylformamide hydro-lyase, EC 4.2.1.103
   N-Cyclohexylformamide + H+ <=> Cyclohexyl isocyanide + H2O  (cytosol)
   Genes: miz:BAB75_05070 or sqz:FQU76_29230 or strp:F750_6207 or tgr:Tgr7_1680 or mee:DA075_03875

3. Cyclohexanone,Nadph:Oxygen Oxidoreductase (6-Hydroxylating 1,2-Lactonizing), EC 1.14.13.22
   Cyclohexanone + NADPH + O2 + H+ => 2-Oxepanone + H2O + NADP  (cytosol)
   Genes: mfj:MFLOJ_28280 or mbb:BCG_1454c or aci:ACIAD2339 or mkn:MKAN_15785 or bja:blr3857 or myv:G155_12075 or scl:sce4944 or rha:RHA1_ro09035

4. epsilon-Caprolactone lactonohydrolase, EC 3.1.1.-, 3.1.1.17
   2-Oxepanone + H2O => 6-Hydroxyhexanoate + H+  (cytosol)
   Genes: dsu:Dsui_1821 or riv:Riv7116_6010 or mid:MIP_04719 or sgs:AVL59_21665 or lmoi:VV02_08280 or gba:J421_5396 or mkn:MKAN_17670 or mlv:CVS47_01889 or lmoi:VV02_16325 or brc:BCCGELA001_30945 or slx:SLAV_32710 or age:AA314_00828 or mul:MUL_2832 or mli:MULP_00675 or mia:OCU_18760

5. rxn04472, EC 1.14.13.22
   2-Hydroxycyclohexan-1-one + NADPH + O2 + H+ => 1-Oxa-2-oxo-3-hydroxycycloheptane + H2O + NADP  (cytosol)
   Genes: mfj:MFLOJ_28280 or mbb:BCG_1454c or aci:ACIAD2339 or mkn:MKAN_15785 or bja:blr3857 or myv:G155_12075 or scl:sce4944 or rha:RHA1_ro09035

6. rxn04754, EC 1.14.15.-
   Cyclohexane + NADH + O2 + H+ => Hexalin + H2O + NAD  (cytosol)
   Genes: mmi:MMAR_1291 or led:BBK82_00460

Subsystem: Caprolactam degradation